HHIP
Organism: Callithrix jacchus

Ligands in cell-cell communication lists:
- DHH: listed by ConnectomeDB2025; inferred from the human pair; PMID 10050855
- IHH: listed by ConnectomeDB2025; inferred from the human pair; PMID 10050855
- SHH: listed by ConnectomeDB2025; inferred from the human pair; PMID 10050855